MapMan bin: Amino acid metabolism > biosynthesis > aspartate family
Species: Panicum hallii
Database: MapMan bin assignment (PLAZA 5.0)
Identifier: 4.1.2
Parent bin: Amino acid metabolism > biosynthesis
Child terms with annotated genes: Amino acid metabolism > biosynthesis > aspartate family > asparagine (7); Amino acid metabolism > biosynthesis > aspartate family > aspartate-derived amino acids (48)

Amino acid metabolism > biosynthesis > aspartate family > asparagine (7):
Pahal.4G282300, Pahal.6G255900, Pahal.7G317500, Pahal.9G172100, Pahal.9G172200, Pahal.9G502600, Pahal.9G585100

Amino acid metabolism > biosynthesis > aspartate family > aspartate-derived amino acids (48):
- Pahal.1G223300
- Pahal.1G242700
- Pahal.1G300600
- Pahal.1G461000
- Pahal.2G102800
- Pahal.2G210000
- Pahal.2G388500
- Pahal.2G447300
- Pahal.3G085300
- Pahal.3G172700
- Pahal.3G192300
- Pahal.3G465200
- Pahal.3G484400
- Pahal.3G491400
- Pahal.3G503700
- Pahal.4G057700
- Pahal.4G156400
- Pahal.4G308300
- Pahal.4G353200
- Pahal.5G032800
- Pahal.5G196200
- Pahal.5G224200
- Pahal.5G437400
- Pahal.6G304000
- Pahal.7G103700
- Pahal.7G250800
- Pahal.7G262000
- Pahal.7G331800
- Pahal.8G064900
- Pahal.8G119450
- Pahal.8G121000
- Pahal.8G144400
- Pahal.8G148400
- Pahal.9G010300
- Pahal.9G078700
- Pahal.9G146700
- Pahal.9G188000
- Pahal.9G244300
- Pahal.9G244400
- Pahal.9G297600
- Pahal.9G394500
- Pahal.9G449800
- Pahal.9G497600
- Pahal.9G534100
- Pahal.9G544800
- Pahal.9G550900
- Pahal.9G596000
- Pahal.9G639700
